# Solute transport > carrier-mediated transport > APC superfamily > APC family > cationic amino acid transporter (CAT)

Organism: Helianthus annuus
Source: MapMan bin assignment (PLAZA 5.0)

Genes assigned to this bin (11):
HanXRQChr04g0119691, HanXRQChr03g0093201, HanXRQChr14g0439731, HanXRQChr15g0492961, HanXRQChr11g0341961, HanXRQChr01g0005471, HanXRQChr05g0146721, HanXRQChr14g0459751, HanXRQChr17g0533981, HanXRQChr14g0453621, HanXRQChr14g0454061

Identifier: 24.2.3.5.2
Parent bin: Solute transport > carrier-mediated transport > APC superfamily > APC family
